A KEGG organism pathway
Organism: Streptomyces anulatus (Prokaryotes > Bacteria > Actinomycetota > Streptomyces)
Genes are placed on KEGG's reference pathway by orthology. The organism may not use every step.
Only part of this genome's gene assignments is listed here.

[Reactions]
  Tetrangomycin <=> Rabelomycin (R06656). Catalysed by bifunctional oxygenase/reductase: KZO11_29505.
  Rabelomycin <=> 11-Deoxylandomycinone (R09346). Catalysed by bifunctional oxygenase/reductase: KZO11_29505.
  Landomycin E <=> Landomycin J (R09360). Catalysed by D-olivosyltransferase: KZO11_29575.
  7,9,12-Decaketide intermediate 3 <=> UWM6 (R09340). Catalysed by cyclase: KZO11_29475.
  UWM6 <=> Rabelomycin (R09341). Catalysed by bifunctional hydroxylase/dehydrase: KZO11_29470.
  2,3-Dehydro-UWM6 <=> Dehydrorabelomycin (R09343). Catalysed by bifunctional hydroxylase/dehydrase: KZO11_29470.

[Other genes on the map]
  KZO11_19400: flavin reductase family protein [K21297; EC 1.5.1.36]
  KZO11_19470: flavin reductase family protein [K21297; EC 1.5.1.36]

This pathway is Biosynthesis of type II polyketide products - Streptomyces anulatus.
KEGG pathway sanl01057
Class: Metabolism > Metabolism of terpenoids and polyketides
